Regulon: Lus10016732.g targets
Species: Linum usitatissimum
Database: PlantRegMap
Method: promoter scan with the factor's binding motif, no further support

Genes with the motif in their promoter (212):
Lus10013613.g, Lus10042898.g, Lus10035460.g, Lus10018231.g, Lus10018918.g, Lus10028387.g, Lus10034283.g, Lus10026782.g, Lus10004738.g, Lus10022913.g, Lus10005481.g, Lus10041392.g, Lus10009511.g, Lus10007571.g, Lus10005711.g, Lus10030289.g, Lus10036865.g, Lus10021393.g, Lus10015008.g, Lus10031257.g, Lus10022584.g, Lus10033422.g, Lus10032714.g, Lus10010158.g, Lus10021159.g,
Lus10027134.g, Lus10037999.g, Lus10027203.g, Lus10038445.g, Lus10021791.g, Lus10029007.g, Lus10025926.g, Lus10007117.g, Lus10005360.g, Lus10020215.g, Lus10029959.g, Lus10009038.g, Lus10003509.g, Lus10031672.g, Lus10008048.g, Lus10009487.g, Lus10003729.g, Lus10038424.g, Lus10040447.g, Lus10000877.g, Lus10017938.g, Lus10030720.g, Lus10043164.g, Lus10003207.g, Lus10029480.g,
Lus10016359.g, Lus10015189.g, Lus10023442.g, Lus10008558.g, Lus10006395.g, Lus10030038.g, Lus10007535.g, Lus10019538.g, Lus10039135.g, Lus10028311.g, Lus10005554.g, Lus10009443.g, Lus10041891.g, Lus10006691.g, Lus10011277.g, Lus10012693.g, Lus10005555.g, Lus10014975.g, Lus10035461.g, Lus10009043.g, Lus10035755.g, Lus10002503.g, Lus10032772.g, Lus10025929.g, Lus10015585.g,
Lus10003582.g, Lus10029421.g, Lus10002303.g, Lus10012694.g, Lus10005861.g, Lus10030674.g, Lus10010160.g, Lus10035206.g, Lus10024395.g, Lus10015592.g, Lus10007267.g, Lus10039417.g, Lus10031511.g, Lus10009769.g, Lus10005691.g, Lus10016113.g, Lus10022034.g, Lus10008243.g, Lus10007374.g, Lus10017517.g, Lus10021519.g, Lus10019110.g, Lus10023267.g, Lus10001760.g, Lus10024275.g,
Lus10010856.g, Lus10039152.g, Lus10003388.g, Lus10001657.g, Lus10004947.g, Lus10002212.g, Lus10030990.g, Lus10024592.g, Lus10008297.g, Lus10003510.g, Lus10029732.g, Lus10028206.g, Lus10019171.g, Lus10039170.g, Lus10023676.g, Lus10030759.g, Lus10020105.g, Lus10023361.g, Lus10034886.g, Lus10036258.g, Lus10016736.g, Lus10036571.g, Lus10022597.g, Lus10021193.g, Lus10021160.g,
Lus10015584.g, Lus10018127.g, Lus10022650.g, Lus10026936.g, Lus10041155.g, Lus10037590.g, Lus10035766.g, Lus10019585.g, Lus10010208.g, Lus10036136.g, Lus10017002.g, Lus10013984.g, Lus10001603.g, Lus10023483.g, Lus10013256.g, Lus10012224.g, Lus10015122.g, Lus10006745.g, Lus10032229.g, Lus10040211.g, Lus10028852.g, Lus10029159.g, Lus10039566.g, Lus10016951.g, Lus10020862.g,
Lus10008960.g, Lus10004325.g, Lus10020330.g, Lus10027332.g, Lus10029798.g, Lus10037779.g, Lus10023489.g, Lus10028829.g, Lus10023579.g, Lus10026544.g, Lus10029056.g, Lus10027289.g, Lus10019824.g, Lus10004826.g, Lus10017171.g, Lus10009488.g, Lus10012511.g, Lus10018583.g, Lus10025435.g, Lus10023161.g, Lus10030871.g, Lus10042610.g, Lus10000978.g, Lus10030977.g, Lus10026208.g,
Lus10036901.g, Lus10039816.g, Lus10021497.g, Lus10006394.g, Lus10005249.g, Lus10008260.g, Lus10031084.g, Lus10029614.g, Lus10035937.g, Lus10008416.g, Lus10026892.g, Lus10016927.g, Lus10010273.g, Lus10012203.g, Lus10005888.g, Lus10017235.g, Lus10009703.g, Lus10036668.g, Lus10011829.g, Lus10013679.g, Lus10003625.g, Lus10038174.g, Lus10032466.g, Lus10038000.g, Lus10030617.g,
Lus10041530.g, Lus10014357.g, Lus10022270.g, Lus10032404.g, Lus10003202.g, Lus10017655.g, Lus10022912.g, Lus10042909.g, Lus10039342.g, Lus10005660.g, Lus10041090.g, Lus10006441.g
